144184.3 (emmamglass/ProbioticsAndWomensHealth): Nitrogen metabolism
Organism: Corynebacterium afermentans subsp. lipophilum
6 reactions and 10 genes.
The model file names no subsystems; reactions are grouped by the subsystem or pathway that their identifiers have in BiGG, VMH, KEGG or MetaCyc, so a group may be only a fragment of its pathway.
Gene identifiers with a prefix, such as cdb:CDBH8_1365, appear to be sequence matches in KEGG and can belong to other species.

- Ethylnitronate + O2 + FMNH2 + H+ <-> FMN + Nitrite + H2O + Acetaldehyde in the cytosol. ethylnitronate:oxygen 2-oxidoreductase (nitrite-forming) (EC 1.13.12.16), encoded by cdb:CDBH8_1365 or cuv:CUREI_04030.
- 2 H2O + NH3 + 6 Cytochrome c3+ <-> 7 H+ + Nitrite + 6 Cytochrome c2+ in the cytosol. ammonia:ferricytochrome-c oxidoreductase (EC 1.7.2.2), encoded by dak:DaAHT2_0048.
- H+ + Nitrite + Cytochrome c2+ <-> NO + H2O + Cytochrome c3+ in the cytosol. Nitrite Reductase (No-Forming) (EC 1.7.2.1), encoded by chn:A605_06075 or cmd:B841_12165.
- Oxidized azurin + H2O + NO <-> Reduced azurin + H+ + Nitrite in the cytosol. Nitric-Oxide:Oxidized Azurin Oxidoreductase (EC 1.7.2.1), encoded by chn:A605_06075 or cmd:B841_12165.
- N2 + 16 H2O + 16 ATP + 8 Reducedferredoxin <-> H2 + 16 ADP + 16 Phosphate + 2 NH3 + 6 H+ + 8 Oxidizedferredoxin in the cytosol. reduced ferredoxin:dinitrogen oxidoreductase (ATP-hydrolysing) (EC 1.18.6.1), encoded by mfe:Mefer_1138 or geo:Geob_2455.
- Carbamate + ATP <-> ADP + Carbamoylphosphate in the cytosol. ATP:carbamate phosphotransferase (EC 2.7.2.2), encoded by haxi:HAALTHF_04080n or cii:CIMIT_06800 or cgv:CGLAU_06840.